One subsystem of EMBL GEMs Rhizobium rhizogenes NBRC 13257, a genome-scale metabolic model of Rhizobium rhizogenes NBRC 13257: 4 reactions and 3 genes.
The model file names no subsystems; reactions are grouped by the subsystem or pathway that their identifiers have in BiGG, VMH, KEGG or MetaCyc, so a group may be only a fragment of its pathway.

1. Adenylate kinase (d form)
   DAMP + DATP ⇌ 2 DADP  (cytosol)
   Genes: WP_007690790.1

2. Adenylate kinase
   CMP + CTP ⇌ 2 CDP  (cytosol)
   Genes: WP_007690790.1

3. Adenylate kinase
   CTP + DCMP ⇌ CDP + DCDP  (cytosol)
   Genes: WP_007690790.1

4. Sulfate adenylyltransferase, EC 2.7.7.4
   ATP + H+ + Sulfate → Adenosine 5'-phosphosulfate + Diphosphate  (cytosol)
   Genes: WP_012651087.1 and WP_042470090.1

Genes: WP_007690790.1, WP_012651087.1, WP_042470090.1

Subsystem: Nucleotides